Enzyme: Ikbkb
Organism: Mus musculus (translated from human by orthology)
Modification: phosphorylation

Substrates and sites (the sources may list a subunit or partner of the modifying enzyme):
Bad: Ser26 [SIGNOR; PMID 23332762]; Ser26 [PhosphoSite]
Bbc3: Ser10 [PhosphoSite]
Bcl10: Ser134 [PhosphoSite, REACH, SIGNOR, Sparser; PMID 17052756, 16818229]; Ser138 [PhosphoSite, SIGNOR; PMID 16818229]; Ser141 [PhosphoSite, SIGNOR; PMID 16818229]; Ser144 [PhosphoSite, SIGNOR; PMID 16818229]
Cops5: Ser201 [PhosphoSite, SIGNOR; PMID 31950832]; Thr205 [PhosphoSite, SIGNOR; PMID 31950832]
Cyld: Ser414 [SIGNOR; PMID 15870263, 24614225]; Ser414 [PhosphoSite, REACH, SIGNOR, Sparser; PMID 15870263, 19481526, 20347313, 24614225]; Ser418 [SIGNOR; PMID 24614225]; Ser418 [PhosphoSite, SIGNOR; PMID 24614225]; Ser428 [SIGNOR; PMID 24614225]; Ser432 [SIGNOR; PMID 24614225]; Ser432 [PhosphoSite, SIGNOR; PMID 24614225]; Ser435 [SIGNOR; PMID 24614225]; Ser437 [SIGNOR; PMID 24614225]; Ser437 [PhosphoSite, SIGNOR; PMID 24614225]; Ser440 [SIGNOR; PMID 24614225]; Ser440 [PhosphoSite, SIGNOR; PMID 24614225]; Ser443 [PhosphoSite, SIGNOR; PMID 24614225]
Dok1: Ser438 [PhosphoSite, RLIMS-P, SIGNOR, phosphoELM; PMID 15574499]; Ser444 [PhosphoSite, SIGNOR; PMID 15574499]; Thr447 [SIGNOR; PMID 15574499]; Ser451 [SIGNOR; PMID 15574499]; Ser451 [HPRD, PhosphoSite, SIGNOR, phosphoELM; PMID 15574499]
Fos: Ser308 [PhosphoSite]
Foxo3: Ser643 [SIGNOR; PMID 15084260, 19188143]; Ser646 [KEA, NCI-PID, PhosphoNetworks, PhosphoSite, REACH, SIGNOR, Sparser, phosphoELM; PMID 15084260, 16806782, 19188143, 19701188, 20625400, 21443462, 21911455, 22649777, 23262029, 23691078, 25849741, 30142927, 30909600]
Htt: Thr3 [PhosphoSite]; Ser13 [PhosphoSite, Sparser; PMID 32560122]; Ser16 [PhosphoSite, Sparser; PMID 32560122]
Ikbkb: Ser177 [HPRD, PhosphoSite, RLIMS-P, phosphoELM; PMID 24611898]; Ser181 [PhosphoSite]; Ser181 [HPRD, PhosphoSite, RLIMS-P, phosphoELM; PMID 24911653, 25195736]; Ser672 [HPRD, KEA, PhosphoSite, SIGNOR, phosphoELM; PMID 10195894, 18669648, 18691976, 19413330, 19651622, 19664994, 20068231]; Ser675 [HPRD, KEA, PhosphoSite, SIGNOR, phosphoELM; PMID 10195894, 20068231]; Ser679 [PhosphoSite]; Ser679 [HPRD, KEA, PhosphoSite, SIGNOR; PMID 10195894]; Ser682 [PhosphoSite]; Ser682 [HPRD, KEA, PhosphoSite, SIGNOR, phosphoELM; PMID 10195894]; Ser689 [PhosphoSite]; Ser692 [PhosphoSite]; Ser697 [PhosphoSite]; Ser697 [HPRD, KEA, PhosphoSite, SIGNOR, phosphoELM; PMID 10195894]; Ser701 [PhosphoSite]; Ser705 [PhosphoSite]; Ser733 [SIGNOR; PMID 10195894]; Ser740 [SIGNOR; PMID 10195894]
Ikbke: Ser172 [REACH, Sparser, dbPTM; PMID 29125880]
Ikbkg: Ser31 [HPRD, KEA, PhosphoSite, REACH, SIGNOR, Sparser, dbPTM, phosphoELM; PMID 12657630, 20345847]; Ser43 [HPRD, KEA, PhosphoNetworks, PhosphoSite, REACH, SIGNOR, Sparser, dbPTM, phosphoELM; PMID 12657630, 17977820, 20345847, 31932854]; Ser43 [SIGNOR; PMID 12657630, 17977820]; Ser68 [PhosphoSite, SIGNOR; PMID 17977820]; Ser68 [SIGNOR; PMID 17977820]; Ser85 [PhosphoSite, SIGNOR; PMID 17977820]; Ser85 [SIGNOR; PMID 17977820]; Ser369 [HPRD, KEA, PhosphoSite, REACH, RLIMS-P, SIGNOR, Sparser, dbPTM, phosphoELM; PMID 12657630, 18691976, 11971901, 20345847]
Irf3: Ser388 [PhosphoSite]; Thr396 [PhosphoSite]
Irf5: Ser445 [SIGNOR; PMID 25326420]
Irs1: Ser265 [SIGNOR; PMID 12351658]; Ser265 [HPRD, KEA, PhosphoSite, SIGNOR, phosphoELM; PMID 12351658, 18077418, 19651622]; Ser302 [SIGNOR; PMID 12351658]; Ser302 [HPRD, KEA, PhosphoSite, REACH, SIGNOR, Sparser, phosphoELM; PMID 12351658, 14583092, 15199052, 16099428, 16129690, 19569009, 20953398, 23050932, 25472611, 25760026, 29767231]; Ser307 [SIGNOR; PMID 12351658]; Ser307 [HPRD, KEA, PhosphoSite, REACH, SIGNOR, Sparser, phosphoELM; PMID 10722755, 11606564, 12351658, 15199052, 15613682, 18443205, 24337154]; Ser336 [HPRD, KEA, PhosphoSite, SIGNOR, phosphoELM; PMID 12351658]; Ser340 [HPRD, KEA, PhosphoSite, SIGNOR, phosphoELM; PMID 12351658]; Ser522 [SIGNOR; PMID 12351658]; Ser522 [HPRD, KEA, PhosphoSite, SIGNOR, phosphoELM; PMID 12351658, 19651622]; Ser526 [HPRD, KEA, PhosphoSite, SIGNOR, phosphoELM; PMID 12351658, 19651622]
Irs2: Ser301 [PhosphoSite, phosphoELM]; Ser303 [HPRD, PhosphoSite, phosphoELM]; Ser381 [HPRD, PhosphoSite, phosphoELM]; Ser385 [HPRD, PhosphoSite, phosphoELM]; Ser573 [HPRD, PhosphoSite, phosphoELM]
Map3k8: Thr290 [PhosphoSite]
Myc: Ser67 [PhosphoSite]; Ser71 [PhosphoSite]
Ncoa3: Ser847 [HPRD, KEA, PhosphoSite, phosphoELM; PMID 15302935, 15383283, 16135815, 16964243, 18669648, 19413330, 19651622, 20068231, 15808510]
Nfkb1: Ser924 [BEL-Large-Corpus, HPRD, KEA, PhosphoNetworks, PhosphoSite, REACH, SIGNOR, phosphoELM; PMID 10469655, 11158290, 11246025, 15212693]; Ser926 [SIGNOR; PMID 10469655, 11158290]; Ser930 [HPRD, KEA, PhosphoNetworks, PhosphoSite, phosphoELM; PMID 11976329]; Ser930 [SIGNOR; PMID 10469655, 11158290]; Ser935 [HPRD, NCI-PID, PhosphoSite, REACH, SIGNOR, Sparser, dbPTM; PMID 10469655, 11158290, 11246025, 18782567, 26999213, 27402796, 32724474, 12482991]; Ser935 [PhosphoSite, SIGNOR; PMID 10469655, 11158290]
Nfkbia: Ser32 [PhosphoSite, SIGNOR; PMID 11815618]; Ser32 [BEL-Large-Corpus, HPRD, KEA, PhosphoSite, REACH, Reactome, SIGNOR, Sparser, phosphoELM; PMID 10723127, 16319058, 8601309, 9214631, 9721103, 10398585, 12138192, 12403772, 16007147, 7796813, 8657102, 10882136, 11815618, 11858955, 11923072, 14751757, 15210742, 17322026, 17615396, 17693123, 18657515, 20001801, 21490922, 22579987, 22953243, 23328071, 23707515, 23970940, 24386391, 24586253, 24911653, 25082354, 25133483, 25753787, 27682876, 28086098, 28107677, 29139553, 33348917, 33375283, 33838472, 9346241, 9632633, 9689078]; Ser36 [PhosphoSite, SIGNOR; PMID 11815618]; Ser36 [HPRD, KEA, NCI-PID, PhosphoSite, REACH, RLIMS-P, Reactome, SIGNOR, Sparser, phosphoELM; PMID 10398585, 10421793, 10783893, 12138192, 12403772, 16007147, 7796813, 8601309, 8657102, 9721103, 10527519, 10882136, 11356195, 11815618, 11858955, 11923072, 14751757, 18657515, 20001801, 23970940, 24386391, 24586253, 25082354, 25753787, 28086098, 29139553, 33348917, 33838472, 9271416, 9346241, 9346485, 9632633, 9689078]
Nfkbib: Ser19 [BEL-Large-Corpus, HPRD, KEA, PhosphoSite, REACH, phosphoELM; PMID 8657102, 9689078, 28086098, 9509763]; Ser23 [HPRD, KEA, PhosphoSite, REACH, phosphoELM; PMID 8657102, 9689078, 9278383, 28086098, 9509763]
Optn: Ser514 [PhosphoSite, REACH, Sparser; PMID 21862579]; Ser517 [PhosphoSite, REACH, Sparser; PMID 21862579]
Rela: Ser42 [PhosphoSite]; Ser45 [PhosphoSite]; Ser131 [PhosphoSite]; Ser261 [PhosphoSite]; Ser311 [PhosphoSite]; Ser467 [PhosphoSite, REACH, RLIMS-P, SIGNOR, Sparser, dbPTM, phosphoELM; PMID 15489227, 16046471, 23704945, 28317833, 29563809, 30223576, 30791439, 31598684, 16407239]; Ser467 [SIGNOR; PMID 16046471]; Ser534 [BEL-Large-Corpus, HPRD, KEA, PhosphoSite, REACH, RLIMS-P, SIGNOR, Sparser, dbPTM, phosphoELM; PMID 10521409, 12767944, 12842894, 15128824, 15485852, 15489227, 15849198, 15212693, 16135789, 17070014, 17543500, 18544167, 18701687, 19110719, 19609947, 20051109, 20410276, 21459462, 21674813, 21798539, 22212641, 22449071, 22753932, 23293603, 23704945, 25980739, 26267322, 26569329, 27329558, 27461979, 27554194, 27626700, 28737909, 29383092, 29748881, 31598684, 32765513, 33907834]; Ser534 [PhosphoSite, SIGNOR; PMID 15489227]; Ser538 [BEL-Large-Corpus, HPRD, KEA, PhosphoSite, REACH, RLIMS-P, SIGNOR, Sparser, dbPTM, phosphoELM; PMID 10521409, 12767944, 12842894, 15128824, 15485852, 15489227, 15849198, 15212693, 16135789, 17070014, 17543500, 18544167, 18701687, 19110719, 19609947, 20051109, 20410276, 21459462, 21674813, 21798539, 22212641, 22449071, 22753932, 23293603, 23704945, 25980739, 26267322, 26569329, 27329558, 27461979, 27554194, 27626700, 28737909, 29383092, 29748881, 31598684, 32765513, 33907834]
Relb: Ser451 [PhosphoSite, REACH, Sparser; PMID 25267645, 26999213]
Rps3: Ser209 [PhosphoSite, REACH, SIGNOR, Sparser; PMID 21399639, 21738525, 23873783, 24613200, 25756944, 26526615, 30405005, 30428538]
Snap23: Ser95 [PhosphoSite]; Ser95 [PhosphoSite, REACH, Sparser; PMID 18692471, 18936782, 23592986]; Ser120 [PhosphoSite]
Tardbp: Thr8 [SIGNOR; PMID 38197897]; Ser92 [SIGNOR; PMID 38197897]
Tbk1: Ser172 [REACH, Sparser, dbPTM; PMID 29125880, 11839743, 19369195]
Tnfaip3: Ser381 [PhosphoSite, Sparser; PMID 17709380, 21119682, 22343828, 22522061, 32512887, 33825941, 34966378]
Tnfrsf1a: Ser381 [PhosphoSite, REACH, Sparser; PMID 21724995]
Tp63: Ser43 [PhosphoSite]; Ser51 [PhosphoSite]
Tp73: Ser471 [PhosphoSite]
Tsc1: Ser484 [SIGNOR; PMID 17693255, 19188143]; Ser484 [PhosphoSite, REACH, SIGNOR, Sparser; PMID 17693255, 19188143, 20146692, 22003905, 22017429, 22264792, 22408430, 22435559, 22980037, 23144589, 23203037, 29990625, 33193709]; Ser508 [SIGNOR; PMID 17693255, 19188143]; Ser508 [HPRD, PhosphoSite, REACH, SIGNOR, Sparser, phosphoELM; PMID 17693255, 19188143, 20146692, 21559457, 22003905, 22017429, 22264792, 22408430, 22435559, 22980037, 23144589, 23203037, 29990625, 33193709]
Twist1: Thr125 [REACH, SIGNOR, Sparser; PMID 23375009]; Ser127 [REACH, SIGNOR, Sparser; PMID 23375009]
Xbp1: Thr48 [PhosphoSite]; Ser148 [PhosphoSite]
Ywhab: Ser132 [SIGNOR; PMID 16024783]; Ser132 [SIGNOR; PMID 16024783]